One subsystem of Path2Models BMID000000140942, a genome-scale metabolic model of Ostreococcus tauri: 19 reactions and 19 genes.
The model assigns no subsystems; reactions are grouped by the KEGG pathway of their KEGG reaction, so a group may be only a fragment of its pathway. Arrows are two-way because the pipeline did not curate directions.

1. pyruvate:pyruvate acetaldehydetransferase (decarboxylating), EC 2.2.1.6, 4.1.3.18
   H(+) + 2 pyruvate ⇌ CO(2) + 2-acetyllactate  (intracellular)
   Genes: OT_ostta11g00540 or OT_ostta14g00820 or OT_ostta16g02080

2. 2,3-Dihydroxy-3-methylbutanoate:NADP+ oxidoreductase (isomerizing), EC 1.1.1.86
   H(+) + 2-acetyllactate + NADPH ⇌ NADP(+) + 2,3-dihydroxy-3-methylbutanoate  (intracellular)
   Genes: OT_ostta03g02470

3. 2,3-Dihydroxy-3-methylbutanoate hydro-lyase, EC 4.2.1.9
   2,3-dihydroxy-3-methylbutanoate ⇌ H2O + 3-methyl-2-oxobutanoate  (intracellular)
   Genes: OT_ostta03g03860

4. L-Valine:2-oxoglutarate aminotransferase, EC 2.6.1.42, 2.6.1.6
   3-methyl-2-oxobutanoate + L-glutamate ⇌ L-valine zwitterion + 2-oxoglutarate  (intracellular)
   Genes: OT_ostta04g04750 or OT_ostta08g02240 or OT_ostta14g01610

5. 5,10-Methylenetetrahydrofolate:3-methyl-2-oxobutanoate hydroxymethyltransferase, EC 2.1.2.11
   (6R)-5,10-methylenetetrahydrofolate + H2O + 3-methyl-2-oxobutanoate ⇌ (6S)-5,6,7,8-tetrahydrofolate + 2-dehydropantoate  (intracellular)
   Genes: OT_ostta02g02520

6. (R)-Pantoate:NADP+ 2-oxidoreductase, EC 1.1.1.169
   H(+) + NADPH + 2-dehydropantoate ⇌ NADP(+) + (R)-pantoate  (intracellular)
   Genes: OT_ostta01g02000

7. (R)-Pantoate:beta-alanine ligase (AMP-forming), EC 6.3.2.1
   H(+) + diphosphate(3-) + AMP + (R)-pantothenate ⇌ beta-alanine zwitterion + ATP + (R)-pantoate  (intracellular)
   Genes: OT_ostta09g02630 or Ot17g02400

8. L-aspartate 1-carboxy-lyase (beta-alanine-forming), EC 4.1.1.11, 4.1.1.15
   H(+) + L-aspartate(1-) ⇌ CO(2) + beta-alanine zwitterion  (intracellular)
   Genes: OT_ostta02g03460

9. Pantothenate amidohydrolase, EC 3.5.1.22
   H2O + (R)-pantothenate ⇌ beta-alanine zwitterion + (R)-pantoate  (intracellular)
   Genes: OT_ostta09g02630 or Ot17g02400

10. N-[(R)-4'-Phosphopantothenoyl]-L-cysteine carboxy-lyase, EC 4.1.1.36
   H(+) + N-[(R)-4-phosphonatopantothenoyl]-L-cysteinate ⇌ CO(2) + D-pantetheine 4'-phosphate  (intracellular)
   Genes: OT_ostta04g01600

11. ATP:pantothenate 4'-phosphotransferase, EC 2.7.1.33, 2.7.1.34
   H(+) + D-pantetheine 4'-phosphate + ADP ⇌ pantetheine + ATP  (intracellular)
   Genes: OT_ostta04g00750

12. ATP:pantetheine-4'-phosphate adenylyltransferase, EC 2.7.7.3
   H(+) + ATP + D-pantetheine 4'-phosphate ⇌ diphosphate(3-) + 3'-dephospho-CoA(2-)  (intracellular)
   Genes: OT_ostta16g01150

13. ATP:dephospho-CoA 3'-phosphotransferase, EC 2.7.1.24
   H(+) + CoA + ADP ⇌ ATP + 3'-dephospho-CoA(2-)  (intracellular)
   Genes: OT_ostta16g00640

14. Dephospho-CoA nucleotidohydrolase, EC 3.6.1.9
   H2O + 3'-dephospho-CoA(2-) ⇌ 2 H(+) + AMP + D-pantetheine 4'-phosphate  (intracellular)
   Genes: OT_ostta16g01150

15. (R)-4'-Phosphopantothenate:L-cysteine ligase, EC 6.3.2.5
   H(+) + diphosphate(3-) + AMP + N-[(R)-4-phosphonatopantothenoyl]-L-cysteinate ⇌ ATP + (R)-4'-phosphopantothenate + L-cysteine zwitterion  (intracellular)
   Genes: OT_ostta01g00390

16. (R)-4'-Phosphopantothenate:L-cysteine ligase, EC 6.3.2.5
   (R)-4'-phosphopantothenate + L-cysteine zwitterion + CTP(3-) ⇌ H(+) + diphosphate(3-) + CMP + N-[(R)-4-phosphonatopantothenoyl]-L-cysteinate  (intracellular)
   Genes: OT_ostta01g00390

17. ATP:pantothenate 4'-phosphotransferase, EC 2.7.1.33
   H(+) + N-[(R)-4-phosphonatopantothenoyl]-L-cysteinate + ADP ⇌ ATP + N-[(R)-pantothenoyl]-L-cysteinate  (intracellular)
   Genes: OT_ostta04g00750

18. ATP:pantothenate 4'-phosphotransferase, EC 2.7.1.33
   H(+) + (R)-4'-phosphopantothenate + ADP ⇌ ATP + (R)-pantothenate  (intracellular)
   Genes: OT_ostta04g00750

19. CoA:apo-[acyl-carrier-protein] pantetheinephosphotransferase, EC 2.7.8.-, 2.7.8.7
   CoA + apo-[acyl-carrier protein] ⇌ adenosine 3',5'-bisphosphate + holo-[acyl-carrier protein]  (intracellular)
   Genes: OT_ostta08g01780

Subsystem: Pantothenate and CoA biosynthesis